Protein homeostasis > ubiquitin-proteasome system > ubiquitin-fold protein deconjugation > RUB deconjugation > COP9 signalosome complex > component CSN3
Saccharum spontaneum, MapMan bin assignment (PLAZA 5.0)

Identifier: 19.2.3.3.1.3
Parent bin: Protein homeostasis > ubiquitin-proteasome system > ubiquitin-fold protein deconjugation > RUB deconjugation > COP9 signalosome complex

Genes assigned to this bin (2):
- Sspon.06G0030810-1C
- Sspon.06G0030810-2D
